A KEGG organism pathway
Organism: Pogonomyrmex barbatus (red harvester ant) (Eukaryotes > Animals > Insects > Hymenoptera)
The steps and any description are KEGG's general ones. This genome's genes are matched to them by orthology.

Genes
  mtSSB (105431801): single-stranded DNA-binding protein, mitochondrial [K03111]
  Pms2 (105433886): mismatch repair endonuclease PMS2 [K10858]
  Mlh1 (105432917): DNA mismatch repair protein Mlh1 isoform X1 [K08734]
  Msh6 (105431572): probable DNA mismatch repair protein Msh6 [K08737]
  spel1 (105424600): LOW QUALITY PROTEIN: DNA mismatch repair protein Msh2-like [K08735]
  Gnf1 (105423691): replication factor [K10754]

The pathway described above: Mismatch repair - Pogonomyrmex barbatus (red harvester ant)
KEGG pathway pbar03430
Class: Genetic Information Processing > Replication and repair
